MapMan bin: Multi-process regulation > Rop-GTPase regulatory system > ROP GTPase effector activities > GTPase effector (BDR)
Species: Spirodela polyrhiza
Database: MapMan bin assignment (PLAZA 5.0)
Identifier: 27.4.5.3
Parent bin: Multi-process regulation > Rop-GTPase regulatory system > ROP GTPase effector activities

Genes assigned to this bin (4):
- Spipo3G0095600
- Spipo8G0017000
- Spipo2G0094900
- Spipo12G0014700
